Riboflavin biosynthesis in Rhizocola hellebori

Class: Cofactor biosynthesis. Proteins placed by automatic annotation (unreviewed entries).

Sub-pathway: 2-hydroxy-3-oxobutyl phosphate from D-ribulose 5-phosphate
Step 1 of 1: 3,4-dihydroxy-2-butanone-4-phosphate synthase (EC 4.1.99.12); GTP cyclohydrolase II (EC 3.5.4.25). Genes: ribA_2 (Rhe02_86840, A0A8J3VLG0)
  D-ribulose 5-phosphate = (2S)-2-hydroxy-3-oxobutyl phosphate + formate + H(+) [RHEA:18457]
  GTP + 4 H2O = 2,5-diamino-6-hydroxy-4-(5-phosphoribosylamino)-pyrimidine + formate + 2 phosphate + 3 H(+) [RHEA:23704]

Sub-pathway: 5-amino-6-(D-ribitylamino)uracil from GTP
Step 1 of 4: GTP cyclohydrolase II (EC 3.5.4.25). Genes: ribA_1 (Rhe02_60630, A0A8J3QCD5)
  GTP + 4 H2O = 2,5-diamino-6-hydroxy-4-(5-phosphoribosylamino)-pyrimidine + formate + 2 phosphate + 3 H(+) [RHEA:23704]
Step 2 of 4: diaminohydroxyphosphoribosylaminopyrimidine deaminase (EC 3.5.4.26); 5-amino-6-(5-phosphoribosylamino)uracil reductase (EC 1.1.1.193). Genes: Rhe02_86820 (A0A8J3VL90)
  2,5-diamino-6-hydroxy-4-(5-phosphoribosylamino)-pyrimidine + H2O + H(+) = 5-amino-6-(5-phospho-D-ribosylamino)uracil + NH4(+) [RHEA:21868]
  5-amino-6-(5-phospho-D-ribitylamino)uracil + NADP(+) = 5-amino-6-(5-phospho-D-ribosylamino)uracil + NADPH + H(+) [RHEA:17845]

Sub-pathway: riboflavin from 2-hydroxy-3-oxobutyl phosphate and 5-amino-6-(D-ribitylamino)uracil
Step 1 of 2: 6,7-dimethyl-8-ribityllumazine synthase (EC 2.5.1.78). Genes: ribH (Rhe02_86850, A0A8J3VLX6)
  (2S)-2-hydroxy-3-oxobutyl phosphate + 5-amino-6-(D-ribitylamino)uracil = 6,7-dimethyl-8-(1-D-ribityl)lumazine + phosphate + 2 H2O + H(+) [RHEA:26152]
